L-histidine degradation into L-glutamate in Pseudomonas batumici

Class: Amino-acid degradation. Proteins placed by automatic annotation (unreviewed entries).

Sub-pathway: N-formimidoyl-L-glutamate from L-histidine
Step 1 of 3: histidine ammonia-lyase (EC 4.3.1.3). Genes: hutH (UCMB321_2387, A0A0C2IA25), hutH (UCMB321_0501, A0A0C2ILA6)
  L-histidine = trans-urocanate + NH4(+) [RHEA:21232]
Step 3 of 3: imidazolonepropionase (EC 3.5.2.7). Genes: hutI (UCMB321_0503, A0A0C2EI39)
  4-imidazolone-5-propanoate + H2O = N-formimidoyl-L-glutamate [RHEA:23660]
